Transport, Outer Membrane in Bradyrhizobium erythrophlei GAS138
Subsystem of EMBL GEMs Bradyrhizobium erythrophlei GAS138, a genome-scale metabolic model of Bradyrhizobium erythrophlei GAS138. It holds 25 reactions and 6 genes.
The model file names no subsystems; reactions are grouped by the subsystem or pathway that their identifiers have in BiGG, VMH, KEGG or MetaCyc, so a group may be only a fragment of its pathway.

1. 3,4DHBZt2
   3,4-Dihydroxybenzoate [extracellular space] <=> 3,4-Dihydroxybenzoate [periplasm]

2. DHCINM transport via diffusion  extracellular to periplasm
   3,4-Dihydroxy-trans-cinnamate [extracellular space] <=> 3,4-Dihydroxy-trans-cinnamate [periplasm]

3. 3-methylbutanoic acid transport via diffusion (extracellular to periplasm)
   3-Methylbutanoic acid [extracellular space] <=> 3-Methylbutanoic acid [periplasm]
   Genes: WP_079605567.1

4. 3OXOADPt LPAREN ex RPAREN
   3-Oxoadipate [extracellular space] <=> 3-Oxoadipate [periplasm]

5. 4-Hydroxybenzoate transport (extracellular)
   4-Hydroxybenzoate [extracellular space] <=> 4-Hydroxybenzoate [periplasm]
   Genes: WP_079605567.1

6. Adenosine transport via diffusion (extracellular to periplasm)
   Adenosine [extracellular space] <=> Adenosine [periplasm]

7. Arsenate transporter (extracellular to periplasm)
   Arsenate [extracellular space] <=> Arsenate [periplasm]
   Genes: WP_079605567.1

8. Benzaldehyde transport via diffusion (Extra-organism to periplasm)
   Benzaldehyde [periplasm] <=> Benzaldehyde [extracellular space]
   Genes: WP_079605567.1

9. Benzoate transport via diffusion (extracellular to periplasm)
   Benzoate [extracellular space] <=> Benzoate [periplasm]
   Genes: WP_079605567.1

10. Conyferyl alcohol transport via diffusion  extracellular to periplasm
   Coniferol [extracellular space] <=> Coniferol [periplasm]

11. Deoxyadenosine transport via diffusion (extracellular to periplasm)
   Deoxyadenosine [extracellular space] <=> Deoxyadenosine [periplasm]

12. Deoxycytidine transport via diffusion (extracellular to periplasm)
   Deoxycytidine [extracellular space] <=> Deoxycytidine [periplasm]

13. Guanine transport via diffusion (extracellular to periplasm)
   Guanine [extracellular space] <=> Guanine [periplasm]
   Genes: WP_079605567.1

14. 4-hydroxyphenylacetate transport via diffusion (extracellular to periplasm)
   4-Hydroxyphenylacetate [extracellular space] <=> 4-Hydroxyphenylacetate [periplasm]

15. Isobutyrate transport via diffusion (extracellular to periplasm)
   Isobutyrate [extracellular space] <=> Isobutyrate [periplasm]
   Genes: WP_079605567.1

16. Inosine transport via diffusion (extracellular to periplasm)
   Inosine [extracellular space] <=> Inosine [periplasm]

17. KDO(2)-lipid IV A transport via vector (periplasm to extracellular)
   KDO(2)-lipid IV(A) [periplasm] => KDO(2)-lipid IV(A) [extracellular space]

18. Oxalate:Formate antiporter (extracellular to periplasm)
   Oxalate [extracellular space] <=> Oxalate [periplasm]
   Genes: WP_079605567.1

19. T4HCINNM transport via diffusion  extracellular to periplasm
   Trans 4 Hydroxycinnamate [extracellular space] <=> Trans 4 Hydroxycinnamate [periplasm]

20. Toluene  outer membrane porin transport
   Toluene [extracellular space] <=> Toluene [periplasm]
   Genes: WP_079605567.1

21. Uridine transport via diffusion (extracellular to periplasm)
   Uridine [extracellular space] <=> Uridine [periplasm]

22. Novobiocin transport via diffusion (extracellular to periplasm)
   Novobiocin [extracellular space] <=> Novobiocin [periplasm]
   Genes: none (spontaneous)

23. Novobiocin transport via TolC system
   H+ [periplasm] + Novobiocin [periplasm] => H+ [cytosol] + Novobiocin [extracellular space]
   Genes: (WP_079599585.1 and WP_079602846.1 and WP_079606949.1) or (WP_079602228.1 and WP_079602846.1 and WP_079603933.1) or (WP_079602846.1 and WP_079603933.1 and WP_079606949.1)

24. Rifampin transport via diffusion (extracellular to periplasm)
   Rifampin [extracellular space] <=> Rifampin [periplasm]
   Genes: none (spontaneous)

25. Rifampin transport via TolC system
   H+ [periplasm] + Rifampin [periplasm] => H+ [cytosol] + Rifampin [extracellular space]
   Genes: (WP_079599585.1 and WP_079602846.1 and WP_079606949.1) or (WP_079602228.1 and WP_079602846.1 and WP_079603933.1) or (WP_079602846.1 and WP_079603933.1 and WP_079606949.1)